MapMan bin: DNA damage response > homologous recombination repair (HR) > Smc5-Smc6 complex > NSE2-SMC5-SMC6 subcomplex > SUMO-ligase component HYP2/NSE2
Species: Lotus japonicus
Database: MapMan bin assignment (PLAZA 5.0)
Identifier: 14.3.6.1.3
Parent bin: DNA damage response > homologous recombination repair (HR) > Smc5-Smc6 complex > NSE2-SMC5-SMC6 subcomplex

Genes assigned to this bin (1):
- Lj3g0026269
